Pathway: Selenocompound metabolism - Acidovorax ebreus
KEGG pathway dia00450
Organism: Acidovorax ebreus (Prokaryotes > Bacteria > Betaproteobacteria > Diaphorobacter)
The steps and any description are KEGG's general ones. This genome's genes are matched to them by orthology.
Class: Metabolism > Metabolism of other amino acids

[Reactions]
L-Selenocysteine => L-Alanine + Hydrogen selenide. L-Selenocysteine + Reduced acceptor <=> Hydrogen selenide + L-Alanine + Acceptor (R03599, EC 4.4.1.16). Catalysed by cysteine desulfurase / selenocysteine lyase: Dtpsy_2340.
Hydrogen selenide => Selenophosphoric acid. ATP + Hydrogen selenide + H2O <=> AMP + Selenophosphoric acid + Orthophosphate (R03595, EC 2.7.9.3). Catalysed by selenide, water dikinase: Dtpsy_2802.
Selenate => Adenylyl selenate. ATP + Selenate <=> Diphosphate + Adenylyl selenate (R04929, EC 2.7.7.4). Catalysed by sulfate adenylyltransferase subunit 1: Dtpsy_1931; sulfate adenylyltransferase subunit 2: Dtpsy_1930.
L-Selenocystathionine => Selenohomocysteine. L-Selenocystathionine + H2O <=> Selenohomocysteine + Ammonia + Pyruvate (R04941, EC 4.4.1.13). Catalysed by cysteine-S-conjugate beta-lyase: Dtpsy_1601.
Selenohomocysteine => L-Selenomethionine. Selenohomocysteine + 5-Methyltetrahydropteroyltri-L-glutamate <=> L-Selenomethionine + Tetrahydropteroyltri-L-glutamate (R09365, EC 2.1.1.13, 2.1.1.14). Catalysed by 5-methyltetrahydrofolate--homocysteine methyltransferase: Dtpsy_0102, Dtpsy_0165; 5-methyltetrahydropteroyltriglutamate--homocysteine methyltransferase: Dtpsy_2084.
L-Selenomethionine => Selenomethionyl-tRNA(Met). ATP + L-Selenomethionine + tRNA(Met) <=> AMP + Diphosphate + Selenomethionyl-tRNA(Met) (R04773, EC 6.1.1.10). Catalysed by methionyl-tRNA synthetase: Dtpsy_2806.
Selenite => Hydrogen selenide. Hydrogen selenide + 3 NADP+ + 3 H2O <=> Selenite + 3 NADPH + 5 H+ (R03596, EC 1.8.1.9). Catalysed by thioredoxin reductase (NADPH): Dtpsy_2721, Dtpsy_1933.
Methylselenic acid => Methaneselenol. 2 NADPH + 2 H+ + Methylselenic acid <=> 2 NADP+ + 2 H2O + Methaneselenol (R09372, EC 1.8.1.9). Catalysed by thioredoxin reductase (NADPH): Dtpsy_2721, Dtpsy_1933.
